One subsystem of EMBL GEMs Alicyclobacillus mali NBRC 102425, a genome-scale metabolic model of Alicyclobacillus mali NBRC 102425: 12 reactions and 17 genes.
The model file names no subsystems; reactions are grouped by the subsystem or pathway that their identifiers have in BiGG, VMH, KEGG or MetaCyc, so a group may be only a fragment of its pathway.

1. Glycerol-3-phosphate dehydrogenase (ubiquinone-8)
   Glycerol 3-phosphate + Ubiquinone-8 => Dihydroxyacetone phosphate + Ubiquinol-8  (cytosol)
   Genes: WP_067849240.1

2. Glycerol-3-phosphate dehydrogenase (menaquinone-8)
   Glycerol 3-phosphate + Menaquinone 8 => Dihydroxyacetone phosphate + Menaquinol 8  (cytosol)
   Genes: WP_067849240.1

3. L-Lactate dehydrogenase (ubiquinone), EC 1.1.2.3
   L-Lactate + Ubiquinone-8 => Pyruvate + Ubiquinol-8  (cytosol)
   Genes: WP_067847819.1 or (WP_067849085.1 and WP_067849087.1 and WP_067849090.1)

4. L-Lactate dehydrogenase (menaquinone), EC 1.1.2.3
   L-Lactate + Menaquinone 8 => Menaquinol 8 + Pyruvate  (cytosol)
   Genes: WP_067847819.1 or (WP_067849085.1 and WP_067849087.1 and WP_067849090.1)

5. NADH dehydrogenase (menaquinone-8 & 0 protons)
   H+ + Menaquinone 8 + NADH => Menaquinol 8 + NAD+  (cytosol)
   Genes: WP_067849960.1

6. NADPH Quinone Reductase (Ubiquinone-8)
   H+ + NADPH + Ubiquinone-8 => NADP+ + Ubiquinol-8  (cytosol)
   Genes: WP_067847940.1

7. NADPH Quinone Reductase (Menaquinone-8)
   H+ + Menaquinone 8 + NADPH => Menaquinol 8 + NADP+  (cytosol)
   Genes: WP_067849960.1

8. QRr
   H+ + NADPH + Ubiquinone => NADP+ + Ubiquinol  (cytosol)
   Genes: WP_067851045.1

9. Succinate dehyrdogenase
   FADH2 + Ubiquinone-8 => FAD + Ubiquinol-8  (cytosol)
   Genes: WP_067848351.1 and WP_067848353.1 and WP_067848356.1

10. Thioredoxin reductase (NADPH), EC 1.8.1.9
   H+ + NADPH + Oxidized thioredoxin => NADP+ + Reduced thioredoxin  (cytosol)
   Genes: WP_067847775.1 or WP_067847781.1 or WP_067848153.1 or WP_067849913.1 or WP_067850408.1 or (WP_067847683.1 and WP_067847781.1)

11. Dimethyl sulfoxide reductase (Demethylmenaquinol 8)
   2-Demethylmenaquinol 8 [cytosol] + Dimethyl sulfoxide [extracellular space] => 2-Demethylmenaquinone 8 [cytosol] + Dimethyl sulfide [extracellular space] + H2O [extracellular space]

12. Glycerol-3-phosphate dehydrogenase (demethylmenaquinone-8), EC 1.1.99.5
   2-Demethylmenaquinone 8 + Glycerol 3-phosphate => 2-Demethylmenaquinol 8 + Dihydroxyacetone phosphate  (cytosol)
   Genes: WP_067849240.1

Subsystem: Oxidative Phosphorylation